# RNA processing > mRNA silencing > miRNA pathway > miRNA uridylation and cytidylation > uridylyltransferase (HESO1)

Organism: Lotus japonicus
Source: MapMan bin assignment (PLAZA 5.0)

Genes assigned to this bin (2):
- Lj6g0023303
- Lj2g0015546

Identifier: 16.9.2.9.1
Parent bin: RNA processing > mRNA silencing > miRNA pathway > miRNA uridylation and cytidylation
